Phenylalanine metabolism in Actinosynnema pretiosum
Subsystem of ATCC31280 (hongzhonglu/AlphaGEM), a genome-scale metabolic model of Actinosynnema pretiosum. It holds 3 reactions and 11 genes.

- O2 + Phenylpyruvate => CO2 + 2-Hydroxyphenylacetate in the cytosol. Phenylpyruvate:oxygen oxidoreductase (hydroxylating,decarboxylating) (EC 1.13.11.27), encoded by (42197.4.peg.4726 or 42197.4.peg.685) or (42197.4.peg.685 or 42197.4.peg.4726).
- H+ + L-Phenylalanine => CO2 + Phenethylamine in the cytosol. L phenylalanine carboxy lyase phenylethylamine forming (EC 4.1.1.28, 4.1.1.53), encoded by 42197.4.peg.2347 or 42197.4.peg.5777.
- 4 H+ + NAD + (3S)-3-Hydroxyadipyl-CoA <=> NADH + 3-Oxoadipyl-CoA in the cytosol. (S)-3-hydroxyacyl-CoA:NAD+ oxidoreductase (EC 1.1.1.157, 1.1.1.35), encoded by ((42197.4.peg.2155 or 42197.4.peg.5759 or 42197.4.peg.585 or 42197.4.peg.4484 or 42197.4.peg.3360 or 42197.4.peg.1540 or 42197.4.peg.3293) and (42197.4.peg.4484 or 42197.4.peg.5759)) or (42197.4.peg.585 or 42197.4.peg.5759 or 42197.4.peg.3360 or 42197.4.peg.4484 or 42197.4.peg.1540 or 42197.4.peg.3293 or 42197.4.peg.2155).